One subsystem of EMBL GEMs Treponema brennaborense DSM 12168, a genome-scale metabolic model of Treponema brennaborense DSM 12168: 10 reactions and 9 genes.
The model file names no subsystems; reactions are grouped by the subsystem or pathway that their identifiers have in BiGG, VMH, KEGG or MetaCyc, so a group may be only a fragment of its pathway.

1. Aspartate kinase, EC 2.7.2.4
   L-Aspartate + ATP <-> 4-Phospho-L-aspartate + ADP  (cytosol)
   Genes: WP_013758414.1

2. Homoserine dehydrogenase (NADPH), EC 1.1.1.3
   L-Homoserine + NADP+ <-> L-Aspartate 4-semialdehyde + H+ + NADPH  (cytosol)
   Genes: WP_013758414.1

3. Dihydrodipicolinate synthase
   L-Aspartate 4-semialdehyde + Pyruvate -> 2,3-Dihydrodipicolinate + H+ + 2 H2O  (cytosol)
   Genes: WP_013757808.1

4. Dihydrodipicolinate reductase (NADPH), EC 1.3.1.26
   2,3-Dihydrodipicolinate + H+ + NADPH -> NADP+ + 2,3,4,5-Tetrahydrodipicolinate  (cytosol)
   Genes: WP_013758816.1

5. Tetrahydrodipicolinate succinylase, EC 2.3.1.117
   H2O + Succinyl-CoA + 2,3,4,5-Tetrahydrodipicolinate -> CoA + N-Succinyl-2-L-amino-6-oxoheptanedioate  (cytosol)
   Genes: WP_013757973.1 or WP_083816440.1

6. Succinyldiaminopimelate transaminase, EC 2.6.1.17
   2-Oxoglutarate + N-Succinyl-LL-2,6-diaminoheptanedioate <-> L-Glutamate + N-Succinyl-2-L-amino-6-oxoheptanedioate  (cytosol)
   Genes: WP_013758221.1

7. Succinyl-diaminopimelate desuccinylase, EC 3.5.1.18
   H2O + N-Succinyl-LL-2,6-diaminoheptanedioate -> LL-2,6-Diaminoheptanedioate + Succinate  (cytosol)
   Genes: WP_013757717.1

8. Diaminopimelate epimerase, EC 5.1.1.7
   LL-2,6-Diaminoheptanedioate <-> Meso-2,6-Diaminoheptanedioate  (cytosol)

9. Diaminopimelate decarboxylase, EC 4.1.1.20
   Meso-2,6-Diaminoheptanedioate + H+ -> CO2 + L-Lysine  (cytosol)
   Genes: WP_013757810.1

10. Threonine synthase, EC 4.2.3.1
   H2O + O-Phospho-L-homoserine -> Phosphate + L-Threonine  (cytosol)
   Genes: WP_013758474.1

Genes: WP_013758414.1, WP_013757810.1, WP_013758816.1, WP_013757808.1, WP_013757717.1, WP_013758221.1, WP_013757973.1, WP_083816440.1, WP_013758474.1

Subsystem: Threonine and Lysine Metabolism